KBase model GCF_000008645.1: Exchange and demand reactions
Organism: Methanothermobacter thermautotrophicus str. Delta H
26 reactions.

Boundary reactions, extracellular space, leaves the system: CO2; N2; Hg2+; Cd2+; PPi; Pb; L-Proline.
Boundary reactions, extracellular space, both ways: Fe2+; Co2+; Mg; Zn2+; Mn2+; Cl-; fe3; D-Glucose; NH3; Na+; Phosphate; Ca2+; K+; O2; H+; H2O; Cu2+; Sulfate.
Boundary reactions, cytosol, leaves the system: Biomass.